Organism: Homo sapiens
Modification: phosphorylation
Evidence: text mining, prediction, high-throughput screens or automatic expansion of pathway diagrams; not curated as such by hand; the effect may be indirect

Proteins and sites reported downstream:
- CDH5: Ser665 [REACH, Sparser; PMID 20708398]
- EZH2: Thr345 [REACH; PMID 30926789]
- PPP1R12A: Thr696 [REACH; PMID 16527249]
- PXN: Tyr118 [REACH; PMID 21750545]

Upstream protein: CXCL8
Protein name: Interleukin-8